Leuconostoc mesenteroides IBB-P124
==================================

Carbohydrate-active enzymes of this genome, by CAZy family (locus or protein name [GenBank protein]).
Taxonomy ID: 1245
Lineage: cellular organisms; Bacteria; Bacillati; Bacillota; Bacilli; Lactobacillales; Lactobacillaceae; Leuconostoc
Glycoside Hydrolases (GH) in 35 proteins; GlycosylTransferases (GT) in 25 proteins; Carbohydrate Esterases (CE) in 2 proteins; Carbohydrate-Binding Modules (CBM) in 5 proteins

GH1 (3): LMIBBP124_IBBP124_00873 (BglA) [CAN3380392.1]; LMIBBP124_IBBP124_00858 (Bglh_1) [CAN3380362.1]; LMIBBP124_IBBP124_00904 (Bglh_2) [CAN3380454.1]
GH2 (1): LMIBBP124_IBBP124_00499 (LacZ) [CAN3379644.1]
GH3 (1): LMIBBP124_IBBP124_00929 (BglB) [CAN3380504.1]
GH5 (1): LMIBBP124_IBBP124_00953 [CAN3380552.1]
GH8 (1): LMIBBP124_IBBP124_00196 [CAN3379046.1]
GH13 (6): LMIBBP124_IBBP124_00897 (Mall_1) [CAN3380440.1]; LMIBBP124_IBBP124_01414 [CAN3381454.1]; LMIBBP124_IBBP124_00907 (Mall_2) [CAN3380460.1]; LMIBBP124_IBBP124_00909 (Mall_3) [CAN3380464.1]; LMIBBP124_IBBP124_00972 (Mall_4) [CAN3380590.1]; LMIBBP124_IBBP124_01289 (TreA) [CAN3381214.1]
GH25 (4): LMIBBP124_IBBP124_01274 [CAN3381186.1]; LMIBBP124_IBBP124_00565 [CAN3379776.1]; LMIBBP124_IBBP124_00481 [CAN3379610.1]; LMIBBP124_IBBP124_00346 [CAN3379344.1]
GH32 (3): LMIBBP124_IBBP124_01509 (ScrB) [CAN3381636.1]; LMIBBP124_IBBP124_01088 (LevB) [CAN3380820.1]; LMIBBP124_IBBP124_00350 [CAN3379352.1]
GH36 (1): LMIBBP124_IBBP124_00922 (MelA) [CAN3380490.1]
GH42 (2): LMIBBP124_IBBP124_00765 (GanA) [CAN3380176.1]; LMIBBP124_IBBP124_00955 (BgaA) [CAN3380556.1]
GH43+CBM91 (1): LMIBBP124_IBBP124_00952 (XynB) [CAN3380550.1]
GH53 (1): LMIBBP124_IBBP124_00763 (GanB) [CAN3380172.1]
GH65 (1): LMIBBP124_IBBP124_00912 (MalP) [CAN3380470.1]
GH68 (2): LMIBBP124_IBBP124_00348 [CAN3379348.1]; LMIBBP124_IBBP124_00349 [CAN3379350.1]
GH70 (3): LMIBBP124_IBBP124_02116 (fragment) [CAN3382578.1]; LMIBBP124_IBBP124_02117 (Gtfc_1) (fragment) [CAN3382579.1]; LMIBBP124_IBBP124_02122 (Gtfc_2) [CAN3382584.1]
GH73 (2): LMIBBP124_IBBP124_01234 (LytG) [CAN3381108.1]; LMIBBP124_IBBP124_01327 (MltG) [CAN3381290.1]
GH104 (1): LMIBBP124_IBBP124_00055 [CAN3378657.1]
GHnc (1): LMIBBP124_IBBP124_00472 (Smc_2) [CAN3379592.1]
GT2 (9): LMIBBP124_IBBP124_00335 [CAN3379322.1]; LMIBBP124_IBBP124_00197 (BcsA) [CAN3379048.1]; LMIBBP124_IBBP124_00825 (PgaC) [CAN3380296.1]; LMIBBP124_IBBP124_01690 (YkoT) [CAN3381950.1]; LMIBBP124_IBBP124_00361 [CAN3379374.1]; LMIBBP124_IBBP124_00894 [CAN3380434.1]; LMIBBP124_IBBP124_00333 [CAN3379318.1]; LMIBBP124_IBBP124_00357 (CsbB) [CAN3379366.1]; LMIBBP124_IBBP124_00328 (WbbD) [CAN3379308.1]
GT4 (6): LMIBBP124_IBBP124_01781 (Gtfa_2) [CAN3382092.1]; LMIBBP124_IBBP124_01411 [CAN3381448.1]; LMIBBP124_IBBP124_01780 (Gtfa_1) [CAN3382090.1]; LMIBBP124_IBBP124_01944 (Gtfa_3) [CAN3382412.1]; LMIBBP124_IBBP124_01747 (PglH) [CAN3382062.1]; LMIBBP124_IBBP124_01410 (DgS) [CAN3381446.1]
GT8 (1): LMIBBP124_IBBP124_00851 (GspA) [CAN3380348.1]
GT28 (1): LMIBBP124_IBBP124_00265 (MurG) [CAN3379184.1]
GT51 (2): LMIBBP124_IBBP124_01147 (PonA) [CAN3380936.1]; LMIBBP124_IBBP124_00579 (PbpF) [CAN3379804.1]
GT101 (1): LMIBBP124_IBBP124_00329 (GlyD) [CAN3379310.1]
GT111 (1): LMIBBP124_IBBP124_00355 [CAN3379362.1]
GT113 (1): LMIBBP124_IBBP124_01361 (Gtf3) [CAN3381358.1]
GT119 (2): LMIBBP124_IBBP124_01535 (RodA) [CAN3381688.1]; LMIBBP124_IBBP124_00105 (FtsW) [CAN3378863.1]
GTnc (1): LMIBBP124_IBBP124_00331 [CAN3379314.1]
CE4 (1): LMIBBP124_IBBP124_00823 (IcaB) [CAN3380292.1]
CE9 (1): LMIBBP124_IBBP124_01372 (NagA) [CAN3381380.1]
CBM50 (2): LMIBBP124_IBBP124_02005 [CAN3382480.1]; LMIBBP124_IBBP124_01156 [CAN3380954.1]
CBM50+CBM50 (1): LMIBBP124_IBBP124_01474 [CAN3381570.1]
CBM50+CBM50+CBM50 (1): LMIBBP124_IBBP124_01472 [CAN3381566.1]